One subsystem of EMBL GEMs Bartonella grahamii as4aup, a genome-scale metabolic model of Bartonella grahamii as4aup: 20 reactions and 14 genes.
The model file names no subsystems; reactions are grouped by the subsystem or pathway that their identifiers have in BiGG, VMH, KEGG or MetaCyc, so a group may be only a fragment of its pathway.

- 3-Oxooctadecanoyl-CoA + CoA ⇌ Acetyl-CoA + Palmitoyl-CoA (n-C16:0CoA) in the cytosol. Acetyl-CoA acyltransferase (hexadecanoyl-CoA), (r), no gene assigned.
- Acetyl-CoA + ATP + Bicarbonate → ADP + H+ + Malonyl-CoA + Phosphate in the cytosol. Acetyl-CoA carboxylase (EC 6.4.1.2), encoded by WP_012754464.1 and WP_015856438.1 and WP_015856439.1 and WP_015857086.1.
- Acyl carrier protein + Malonyl-CoA ⇌ CoA + Malonyl-[acyl-carrier protein] in the cytosol. Malonyl-CoA-ACP transacylase (EC 2.3.1.86), encoded by WP_012754960.1.
- Acetoacetyl-ACP + 14 H+ + 4 Malonyl-[acyl-carrier protein] + 10 NADPH → 4 Acyl carrier protein + 4 CO2 + Dodecanoyl-ACP (n-C12:0ACP) + 5 H2O + 10 NADP+ in the cytosol. Fatty acid biosynthesis (n-C12:0), encoded by (WP_012754548.1 and WP_012754549.1 and WP_012754818.1 and WP_012754961.1) or (WP_012754548.1 and WP_012754818.1 and WP_012754961.1 and WP_012755049.1) or (WP_012754549.1 and WP_012754818.1 and WP_012754961.1 and WP_012754962.1) or (WP_012754818.1 and WP_012754961.1 and WP_012754962.1 and WP_012755049.1).
- Acyl carrier protein + Acetyl-CoA ⇌ Acetyl-ACP + CoA in the cytosol. Acetyl-CoA ACP transacylase (EC 2.3.1.86), encoded by WP_012754548.1 or WP_012754962.1 or WP_015856448.1 or (WP_004860281.1 and WP_015856448.1).
- Acetyl-ACP + H+ + Malonyl-[acyl-carrier protein] → Acyl carrier protein + Acetoacetyl-ACP + CO2 in the cytosol. Beta-ketoacyl-ACP synthase (EC 2.3.1.86), encoded by WP_012754548.1 or WP_012754962.1 or WP_015856448.1 or WP_015856466.1.
- Acetoacetyl-ACP + 17 H+ + 5 Malonyl-[acyl-carrier protein] + 12 NADPH → 5 Acyl carrier protein + 5 CO2 + 6 H2O + Myristoyl-ACP (n-C14:0ACP) + 12 NADP+ in the cytosol. Fatty acid biosynthesis (n-C14:0), encoded by (WP_012754548.1 and WP_012754549.1 and WP_012754818.1 and WP_012754961.1) or (WP_012754548.1 and WP_012754818.1 and WP_012754961.1 and WP_012755049.1) or (WP_012754549.1 and WP_012754818.1 and WP_012754961.1 and WP_012754962.1) or (WP_012754818.1 and WP_012754961.1 and WP_012754962.1 and WP_012755049.1).
- Acetoacetyl-ACP + 16 H+ + 5 Malonyl-[acyl-carrier protein] + 11 NADPH → 5 Acyl carrier protein + 5 CO2 + 6 H2O + 11 NADP+ + Cis-tetradec-7-enoyl-[acyl-carrier protein] (n-C14:1) in the cytosol. Fatty acid biosynthesis (n-C14:1), encoded by WP_012754548.1 and WP_012754549.1 and WP_012754818.1 and WP_012754961.1 and WP_012755049.1.
- Acetoacetyl-ACP + 20 H+ + 6 Malonyl-[acyl-carrier protein] + 14 NADPH → 6 Acyl carrier protein + 6 CO2 + 7 H2O + 14 NADP+ + Palmitoyl-ACP (n-C16:0ACP) in the cytosol. Fatty acid biosynthesis (n-C16:0), encoded by (WP_012754548.1 and WP_012754549.1 and WP_012754818.1 and WP_012754961.1) or (WP_012754548.1 and WP_012754818.1 and WP_012754961.1 and WP_012755049.1) or (WP_012754549.1 and WP_012754818.1 and WP_012754961.1 and WP_012754962.1) or (WP_012754818.1 and WP_012754961.1 and WP_012754962.1 and WP_012755049.1).
- Acetoacetyl-ACP + 19 H+ + 6 Malonyl-[acyl-carrier protein] + 13 NADPH → 6 Acyl carrier protein + 6 CO2 + 7 H2O + Cis-hexadec-9-enoyl-[acyl-carrier protein] (n-C16:1) + 13 NADP+ in the cytosol. Fatty acid biosynthesis (n-C16:1), encoded by WP_012754548.1 and WP_012754549.1 and WP_012754818.1 and WP_012754961.1 and WP_012755049.1.
- Acetoacetyl-ACP + 22 H+ + 7 Malonyl-[acyl-carrier protein] + 15 NADPH → 7 Acyl carrier protein + 7 CO2 + 8 H2O + 15 NADP+ + Cis-octadec-11-enoyl-[acyl-carrier protein] (n-C18:1) in the cytosol. Fatty acid biosynthesis (n-C18:1), encoded by WP_012754548.1 and WP_012754549.1 and WP_012754818.1 and WP_012754961.1 and WP_012754962.1 and WP_012755049.1.
- Dodecanoyl-ACP (n-C12:0ACP) + 2 H+ + Malonyl-[acyl-carrier protein] + NADPH → (R)-3-Hydroxytetradecanoyl-[acyl-carrier protein] + Acyl carrier protein + CO2 + NADP+ in the cytosol. 3-hydroxy-myristoyl-ACP synthesis, encoded by (WP_012754548.1 and WP_012754961.1) or (WP_012754961.1 and WP_012754962.1).
- Acetyl-CoA + H+ + Malonyl-[acyl-carrier protein] → Acetoacetyl-ACP + CO2 + CoA in the cytosol. Beta-ketoacyl-ACP synthase (2) (EC 2.3.1.180), encoded by WP_012754962.1 or WP_015856448.1.
- H+ + Malonyl-[acyl-carrier protein] → Acetyl-ACP + CO2 in the cytosol. Malonyl-ACP decarboxylase (EC 4.1.1.87), encoded by WP_012754548.1 or WP_012754962.1 or WP_015856448.1.
- FAD + Palmitoyl-CoA (n-C16:0CoA) ⇌ FADH2 + Trans-Hexadec-2-enoyl-CoA in the cytosol. Acyl-CoA dehydrogenase (hexadecanoyl-CoA) (EC 1.3.99.3), no gene assigned.
- Hexadecenoyl-CoA (n-C16:1CoA) ⇌ Trans-Hexadec-2-enoyl-CoA in the cytosol. 3-cis-2-trans-enoyl-CoA isomerase (EC 5.3.3.8), no gene assigned.
- FAD + Stearoyl-CoA (n-C18:0CoA) ⇌ FADH2 + Trans-Octadec-2-enoyl-CoA in the cytosol. Acyl-CoA dehydrogenase (octadecanoyl-CoA), no gene assigned.
- Octadecenoyl-CoA (n-C18:1CoA) ⇌ Trans-Octadec-2-enoyl-CoA in the cytosol. 3-cis-2-trans-enoyl-CoA isomerase (EC 5.3.3.8), no gene assigned.
- (S)-3-Hydroxyoctadecanoyl-CoA ⇌ H2O + Trans-Octadec-2-enoyl-CoA in the cytosol. 3-hydroxyacyl-CoA dehydratase (3-hydroxyoctadecanoyl-CoA) (EC 4.2.1.134), no gene assigned.
- 3-Oxooctadecanoyl-CoA + H+ + NADH ⇌ (S)-3-Hydroxyoctadecanoyl-CoA + NAD+ in the cytosol. 3-hydroxyacyl-CoA dehydrogenase (3-oxooctadecanoyl-CoA), peroxisomal (EC 1.1.1.35), no gene assigned.

Genes: WP_012754464.1, WP_015856438.1, WP_015856439.1, WP_015857086.1, WP_012754548.1, WP_012754962.1, WP_015856448.1, WP_004860281.1, WP_012754549.1, WP_012754818.1, WP_012754961.1, WP_012755049.1, WP_015856466.1, WP_012754960.1

Subsystem: Membrane Lipid Metabolism